Histidine metabolism in Paraoerskovia marina DSM 21750
Subsystem of EMBL GEMs Paraoerskovia marina DSM 21750, a genome-scale metabolic model of Paraoerskovia marina DSM 21750. It holds 10 reactions and 10 genes.
The model file names no subsystems; reactions are grouped by the subsystem or pathway that their identifiers have in BiGG, VMH, KEGG or MetaCyc, so a group may be only a fragment of its pathway.

- ATP + Alpha-D-Ribose 5-phosphate ⇌ AMP + H+ + 5-Phospho-alpha-D-ribose 1-diphosphate in the cytosol. Phosphoribosylpyrophosphate synthetase (EC 2.7.6.1), encoded by WP_029253024.1.
- ATP + 5-Phospho-alpha-D-ribose 1-diphosphate → Diphosphate + 1-(5-Phosphoribosyl)-ATP in the cytosol. ATP phosphoribosyltransferase (EC 2.4.2.17), encoded by WP_029253422.1.
- H2O + 1-(5-Phosphoribosyl)-ATP → H+ + Diphosphate + 1-(5-Phosphoribosyl)-AMP in the cytosol. Phosphoribosyl-ATP pyrophosphatase (EC 3.6.1.31), encoded by WP_029253423.1.
- H2O + 1-(5-Phosphoribosyl)-AMP → 1-(5-Phosphoribosyl)-5-[(5-phosphoribosylamino)methylideneamino]imidazole-4-carboxamide in the cytosol. Phosphoribosyl-AMP cyclohydrolase (EC 3.5.4.19), encoded by WP_081829750.1.
- 1-(5-Phosphoribosyl)-5-[(5-phosphoribosylamino)methylideneamino]imidazole-4-carboxamide ⇌ 5-[(5-phospho-1-deoxyribulos-1-ylamino)methylideneamino]-1-(5-phosphoribosyl)imidazole-4-carboxamide in the cytosol. 1-(5-phosphoribosyl)-5-[(5-phosphoribosylamino)methylideneamino)imidazole-4-carboxamide isomerase (EC 5.3.1.16), encoded by WP_029252666.1.
- L-Glutamine + 5-[(5-phospho-1-deoxyribulos-1-ylamino)methylideneamino]-1-(5-phosphoribosyl)imidazole-4-carboxamide → 5-Amino-1-(5-Phospho-D-ribosyl)imidazole-4-carboxamide + D-erythro-1-(Imidazol-4-yl)glycerol 3-phosphate + L-Glutamate + H+ in the cytosol. Imidazole-glycerol-3-phosphate synthase (EC 4.1.3.-), encoded by WP_029253318.1.
- D-erythro-1-(Imidazol-4-yl)glycerol 3-phosphate → H2O + 3-(Imidazol-4-yl)-2-oxopropyl phosphate in the cytosol. Imidazoleglycerol-phosphate dehydratase (EC 4.2.1.19), encoded by WP_029252663.1.
- L-Glutamate + 3-(Imidazol-4-yl)-2-oxopropyl phosphate → 2-Oxoglutarate + L-Histidinol phosphate in the cytosol. Histidinol-phosphate transaminase (EC 2.6.1.9), encoded by WP_029251826.1 or WP_029252662.1.
- H2O + L-Histidinol phosphate → L-Histidinol + Phosphate in the cytosol. Histidinol-phosphatase (EC 3.1.3.15), no gene assigned.
- H2O + L-Histidinol + 2 NAD+ → 3 H+ + L-Histidine + 2 NADH in the cytosol. Histidinol dehydrogenase (EC 1.1.1.23), encoded by WP_029252658.1.